Lipoic acid metabolism in Candida glabrata (strain ATCC 2001 / CBS 138 / JCM 3761 / NBRC 0622 / NRRL Y-65)
Subsystem of Path2Models BMID000000141266, a genome-scale metabolic model of Candida glabrata (strain ATCC 2001 / CBS 138 / JCM 3761 / NBRC 0622 / NRRL Y-65). It holds 6 reactions and 3 genes.
The model assigns no subsystems; reactions are grouped by the KEGG pathway of their KEGG reaction, so a group may be only a fragment of its pathway. Arrows are two-way because the pipeline did not curate directions.

reaction | equation | compartment | EC | gene rule | PMID
R07771 | AMP + a [lipoyl-carrier protein] N6-lipoyl-L-lysine <=> lipoyl-AMP(1-) + apoprotein | intracellular | 2.7.7.63 | CAGL0J04840g | -
ATP:lipoate adenylyltransferase | H(+) + lipoate + ATP <=> diphosphate(3-) + lipoyl-AMP(1-) | intracellular | 2.7.7.63 | CAGL0J04840g | -
lipoyl-[acp]:protein N6-lipoyltransferase | holo-[acyl-carrier protein] + a [lipoyl-carrier protein] N6-lipoyl-L-lysine <=> Lipoyl-[acp] + apoprotein | intracellular | 2.3.1.181 | CAGL0G08404g | -
octanoyl-[acp]:sulfur sulfurtransferase | 2 5'-deoxyadenosine + 2 L-methionine zwitterion + Lipoyl-[acp] <=> 2 S-adenosyl-L-methionine + 2 a sulfur acceptor + octanoyl-[acyl-carrier protein] | intracellular | 2.8.1.8 | CAGL0I10923g | -
protein N6-(octanoyl)lysine:sulfur sulfurtransferase | 2 5'-deoxyadenosine + 2 L-methionine zwitterion + a [lipoyl-carrier protein] N6-lipoyl-L-lysine <=> 2 S-adenosyl-L-methionine + Protein N6-(octanoyl)lysine + 2 a sulfur acceptor | intracellular | 2.8.1.8 | CAGL0I10923g | -
octanoyl-[acp]:protein N6-octanoyltransferase | apoprotein + octanoyl-[acyl-carrier protein] <=> Protein N6-(octanoyl)lysine + holo-[acyl-carrier protein] | intracellular | 2.3.1.181 | CAGL0G08404g | -

Genes: CAGL0I10923g, CAGL0G08404g, CAGL0J04840g